A KEGG organism pathway
Organism: Niabella soli (Prokaryotes > Bacteria > Bacteroidota > Niabella)
The steps and any description are KEGG's general ones. This genome's genes are matched to them by orthology.

## Reaction sequence 1
1) 5-Phospho-alpha-D-ribose 1-diphosphate <=> 1-(5-Phospho-D-ribosyl)-ATP. 1-(5-Phospho-D-ribosyl)-ATP + Diphosphate <=> ATP + 5-Phospho-alpha-D-ribose 1-diphosphate (R01071, EC 2.4.2.17). Catalysed by ATP phosphoribosyltransferase: hisG (NIASO_06275).
2) 1-(5-Phospho-D-ribosyl)-ATP => Phosphoribosyl-AMP. 1-(5-Phospho-D-ribosyl)-ATP + H2O <=> Phosphoribosyl-AMP + Diphosphate (R04035, EC 3.6.1.31). Catalysed by phosphoribosyl-AMP cyclohydrolase / phosphoribosyl-ATP pyrophosphohydrolase: NIASO_06320.
3) Phosphoribosyl-AMP => 5-(5-Phospho-D-ribosylaminoformimino)-1-(5-phosphoribosyl)-imidazole-4-carboxamide. Phosphoribosyl-AMP + H2O <=> 5-(5-Phospho-D-ribosylaminoformimino)-1-(5-phosphoribosyl)-imidazole-4-carboxamide (R04037, EC 3.5.4.19). Catalysed by phosphoribosyl-AMP cyclohydrolase / phosphoribosyl-ATP pyrophosphohydrolase: NIASO_06320.
4) 5-(5-Phospho-D-ribosylaminoformimino)-1-(5-phosphoribosyl)-imidazole-4-carboxamide <=> N-(5'-Phospho-D-1'-ribulosylformimino)-5-amino-1-(5''-phospho-D-ribosyl)-4-imidazolecarboxamide (R04640, EC 5.3.1.16). Catalysed by phosphoribosylformimino-5-aminoimidazole carboxamide ribotide isomerase: NIASO_06305.
5) N-(5'-Phospho-D-1'-ribulosylformimino)-5-amino-1-(5''-phospho-D-ribosyl)-4-imidazolecarboxamide => D-erythro-1-(Imidazol-4-yl)glycerol 3-phosphate. N-(5'-Phospho-D-1'-ribulosylformimino)-5-amino-1-(5''-phospho-D-ribosyl)-4-imidazolecarboxamide + L-Glutamine <=> D-erythro-1-(Imidazol-4-yl)glycerol 3-phosphate + 1-(5'-Phosphoribosyl)-5-amino-4-imidazolecarboxamide + L-Glutamate (R04558, EC 4.3.2.10). Catalysed by imidazole glycerol-phosphate synthase subunit HisF: NIASO_01460, NIASO_06315; imidazole glycerol-phosphate synthase subunit HisH: hisH (NIASO_01465), NIASO_06295.
6) D-erythro-1-(Imidazol-4-yl)glycerol 3-phosphate => 3-(Imidazol-4-yl)-2-oxopropyl phosphate. D-erythro-1-(Imidazol-4-yl)glycerol 3-phosphate <=> 3-(Imidazol-4-yl)-2-oxopropyl phosphate + H2O (R03457, EC 4.2.1.19). Catalysed by imidazoleglycerol-phosphate dehydratase / histidinol-phosphatase: NIASO_06290.
7) 3-(Imidazol-4-yl)-2-oxopropyl phosphate <=> L-Histidinol phosphate. L-Histidinol phosphate + 2-Oxoglutarate <=> 3-(Imidazol-4-yl)-2-oxopropyl phosphate + L-Glutamate (R03243, EC 2.6.1.9). Catalysed by histidinol-phosphate aminotransferase: NIASO_06285.
8) L-Histidinol phosphate => L-Histidinol. L-Histidinol phosphate + H2O <=> L-Histidinol + Orthophosphate (R03013, EC 3.1.3.15). Catalysed by imidazoleglycerol-phosphate dehydratase / histidinol-phosphatase: NIASO_06290.
9) L-Histidinol => L-Histidinal. L-Histidinol + NAD+ <=> L-Histidinal + NADH + H+ (R03012, EC 1.1.1.23). Catalysed by histidinol dehydrogenase: hisD (NIASO_06280).
10) L-Histidinal => L-Histidine. L-Histidinal + H2O + NAD+ <=> L-Histidine + NADH + H+ (R01163, EC 1.1.1.23). Catalysed by histidinol dehydrogenase: hisD.

## Reaction sequence 2 (genes listed for only part of it)
1) L-Histidine => Urocanate. L-Histidine <=> Urocanate + Ammonia (R01168, EC 4.3.1.3). Catalysed by histidine ammonia-lyase: NIASO_09740.
2) Urocanate => 4-Imidazolone-5-propanoate. 4-Imidazolone-5-propanoate <=> Urocanate + H2O (R02914, EC 4.2.1.49). Catalysed by urocanate hydratase: NIASO_09730.
3) 4-Imidazolone-5-propanoate => N-Formimino-L-glutamate. 4-Imidazolone-5-propanoate + H2O <=> N-Formimino-L-glutamate (R02288, EC 3.5.2.7). Catalysed by imidazolonepropionase: NIASO_09735.
4) N-Formimino-L-glutamate => N-Formyl-L-glutamate. Reaction R02286. No gene is listed for this step.
5) N-Formyl-L-glutamate => L-Glutamate. Reaction R00525. No gene is listed for this step.
Alternative to steps 4-5: N-Formimino-L-glutamate => L-Glutamate. N-Formimino-L-glutamate + H2O <=> L-Glutamate + Formamide (R02285, EC 3.5.3.8). Catalysed by formiminoglutamase: NIASO_09725.

## Further reactions
Imidazole-4-acetaldehyde => Imidazole-4-acetate. Imidazole-4-acetaldehyde + NAD+ + H2O <=> Imidazole-4-acetate + NADH + H+ (R04065, EC 1.2.1.3). Catalysed by aldehyde dehydrogenase (NAD+): NIASO_18300.

This pathway is Histidine metabolism - Niabella soli.
KEGG pathway nso00340
Class: Metabolism > Amino acid metabolism

## Modules complete in this genome
Histidine biosynthesis, PRPP => histidine (M00026)
Histidine degradation, histidine => N-formiminoglutamate => glutamate (M00045)
